Pathway: Citrate cycle (TCA cycle) - Bacillus kandeliae
KEGG pathway bkn00020
Organism: Bacillus kandeliae (Prokaryotes > Bacteria > Bacilli > Bacillus)
The steps and any description are KEGG's general ones. This genome's genes are matched to them by orthology.
Only part of this genome's gene assignments is listed here.
Class: Metabolism > Carbohydrate metabolism

[Citrate cycle, second carbon oxidation, 2-oxoglutarate => oxaloacetate (module M00011, complete in this genome)]
1. 2-Oxoglutarate + Enzyme N6-(lipoyl)lysine => [Dihydrolipoyllysine-residue succinyltransferase] S-succinyldihydrolipoyllysine. Reaction R00621 then R03316 or R01700.
2. [Dihydrolipoyllysine-residue succinyltransferase] S-succinyldihydrolipoyllysine <=> Succinyl-CoA + Enzyme N6-(dihydrolipoyl)lysine. Succinyl-CoA + Enzyme N6-(dihydrolipoyl)lysine <=> CoA + [Dihydrolipoyllysine-residue succinyltransferase] S-succinyldihydrolipoyllysine (R02570, EC 2.3.1.61). Catalysed by 2-oxoglutarate dehydrogenase E2 component (dihydrolipoamide succinyltransferase): odhB (WDJ61_09090).
3. Enzyme N6-(dihydrolipoyl)lysine <=> Enzyme N6-(lipoyl)lysine. Enzyme N6-(dihydrolipoyl)lysine + NAD+ <=> Enzyme N6-(lipoyl)lysine + NADH + H+ (R07618, EC 1.8.1.4). Catalysed by dihydrolipoyl dehydrogenase: lpdA (WDJ61_06100), lpdA (WDJ61_11955).
4. Succinyl-CoA <=> Succinate. ATP + Succinate + CoA <=> ADP + Orthophosphate + Succinyl-CoA (R00405, EC 6.2.1.5). Catalysed by succinyl-CoA synthetase alpha subunit: sucD (WDJ61_06745); succinyl-CoA synthetase beta subunit: sucC (WDJ61_06740).
5. Succinate <=> Fumarate. Quinone + Succinate <=> Hydroquinone + Fumarate (R02164, EC 1.3.5.1). Catalysed by succinate dehydrogenase flavoprotein subunit: sdhA (WDJ61_13280); succinate dehydrogenase iron-sulfur subunit: sdhB (WDJ61_13275).
6. Fumarate <=> (S)-Malate. (S)-Malate <=> Fumarate + H2O (R01082, EC 4.2.1.2). Catalysed by fumarate hydratase, class II: fumC (WDJ61_04650).
7. (S)-Malate <=> Oxaloacetate. (S)-Malate + NAD+ <=> Oxaloacetate + NADH + H+ (R00342, EC 1.1.1.37). Catalysed by malate dehydrogenase: mdh (WDJ61_13575).

[Citrate cycle, first carbon oxidation, oxaloacetate => 2-oxoglutarate (module M00010, complete in this genome)]
1. Oxaloacetate + Acetyl-CoA <=> Citrate. Citrate + CoA <=> Acetyl-CoA + H2O + Oxaloacetate (R00351, EC 2.3.3.5). Catalysed by 2-methylcitrate synthase: citZ (WDJ61_13585).
2. Citrate <=> Isocitrate. Citrate <=> cis-Aconitate + H2O (R01325, EC 4.2.1.3). Catalysed by aconitate hydratase A / 2-methylisocitrate dehydratase: acnA (WDJ61_07610). Then: Isocitrate <=> cis-Aconitate + H2O (R01900, EC 4.2.1.3). Catalysed by aconitate hydratase A / 2-methylisocitrate dehydratase: acnA. Alternatively: Citrate <=> Isocitrate (R01324, EC 4.2.1.3). Catalysed by aconitate hydratase A / 2-methylisocitrate dehydratase: acnA.
3. Isocitrate => 2-Oxoglutarate. Isocitrate + NADP+ <=> Oxalosuccinate + NADPH + H+ (R01899, EC 1.1.1.42). Catalysed by isocitrate dehydrogenase: icd (WDJ61_13580). Then: Oxalosuccinate <=> 2-Oxoglutarate + CO2 (R00268, EC 1.1.1.42). Catalysed by isocitrate dehydrogenase: icd. Alternatively: Isocitrate + NADP+ <=> 2-Oxoglutarate + CO2 + NADPH + H+ (R00267, EC 1.1.1.42). Catalysed by isocitrate dehydrogenase: icd.

[Further reactions]
- Pyruvate + Thiamin diphosphate => 2-(alpha-Hydroxyethyl)thiamine diphosphate. Pyruvate + Thiamin diphosphate <=> 2-(alpha-Hydroxyethyl)thiamine diphosphate + CO2 (R00014, EC 1.2.4.1). Catalysed by pyruvate dehydrogenase E1 component subunit alpha: pdhA (WDJ61_06085).
- 2-(alpha-Hydroxyethyl)thiamine diphosphate + Enzyme N6-(lipoyl)lysine <=> [Dihydrolipoyllysine-residue acetyltransferase] S-acetyldihydrolipoyllysine + Thiamin diphosphate (R03270, EC 1.2.4.1). Catalysed by pyruvate dehydrogenase E1 component subunit alpha: pdhA.
- Oxaloacetate => Phosphoenolpyruvate. ATP + Oxaloacetate <=> ADP + Phosphoenolpyruvate + CO2 (R00341, EC 4.1.1.49). Catalysed by phosphoenolpyruvate carboxykinase (ATP): pckA (WDJ61_14080).
- Pyruvate => Oxaloacetate. ATP + Pyruvate + HCO3- <=> ADP + Orthophosphate + Oxaloacetate (R00344, EC 6.4.1.1). Catalysed by pyruvate carboxylase: pyc (WDJ61_06200).

[Modules complete in this genome]
- Citrate cycle, first carbon oxidation, oxaloacetate => 2-oxoglutarate (M00010)
- Citrate cycle, second carbon oxidation, 2-oxoglutarate => oxaloacetate (M00011)
- Gluconeogenesis, oxaloacetate => fructose-6P (M00003)
